Organism: Adlercreutzia rubneri. Proteins placed by automatic annotation (unreviewed entries).

Other members. Genes: lspA (GO707_00715, A0A7K1T2B2)

Pathway: lipoprotein biosynthesis (signal peptide cleavage) (protein modification) in Adlercreutzia rubneri.
